Phenylalanine metabolism - Neisseria lactamica
KEGG pathway nla00360
Organism: Neisseria lactamica (Prokaryotes > Bacteria > Betaproteobacteria > Neisseria)
Derived from the reference map by orthology, which does not show that the pathway is active here.
Class: Metabolism > Amino acid metabolism

Reactions
Phenylpyruvate <=> L-Phenylalanine. L-Phenylalanine + 2-Oxoglutarate <=> Phenylpyruvate + L-Glutamate (R00694, EC 2.6.1.1, 2.6.1.57, 2.6.1.9). Catalysed by aspartate aminotransferase: aspC (NLA_17000); histidinol-phosphate aminotransferase: hisC (NLA_7010); aromatic-amino-acid transaminase: tyrB (NLA_6040).

Compounds on the reference map, across all species
Pyruvate; Acetyl-CoA; Succinate; L-Phenylalanine; L-Tyrosine; Acetaldehyde; Succinyl-CoA; Fumarate; Phenylpyruvate; trans-Cinnamate; Benzoyl-CoA; Phenylacetyl-CoA; 2-Hydroxy-2,4-pentadienoate; Phenylacetaldehyde; 4-Hydroxyphenylacetate; 3-(2-Hydroxyphenyl)propanoate; trans-2-Hydroxycinnamate; alpha-Oxo-benzeneacetic acid; 3-Oxoadipyl-CoA; D-Phenylalanine; 2-Phenylacetamide; 2-Hydroxy-3-phenylpropenoate; N-Acetyl-L-phenylalanine; 4-Hydroxy-2-oxopentanoate; 3-(2,3-Dihydroxyphenyl)propanoate; Phenylacetylglutamine; 2-Hydroxy-6-oxonona-2,4-diene-1,9-dioate; Phenethylamine; 3-Hydroxyphenylacetate; Phenylacetylglycine; Phenyllactate; Phenylpropanoate; 2-Hydroxyphenylacetate; Phenylethyl alcohol; 2,6-Dihydroxyphenylacetate; Phenylacetic acid; 3-(3-Hydroxyphenyl)propanoic acid; cis-3-(Carboxy-ethyl)-3,5-cyclo-hexadiene-1,2-diol; trans-3-Hydroxycinnamate; cis-3-(3-Carboxyethenyl)-3,5-cyclohexadiene-1,2-diol; trans-2,3-Dihydroxycinnamate; 2-Hydroxy-6-ketononatrienedioate; 5-Carboxy-2-pentenoyl-CoA; (3S)-3-Hydroxyadipyl-CoA; Phenylglyoxylyl-CoA; 3-Oxo-5,6-dehydrosuberyl-CoA; 3-Oxo-5,6-dehydrosuberyl-CoA semialdehyde; 2-Oxepin-2(3H)-ylideneacetyl-CoA; 2-(1,2-Epoxy-1,2-dihydrophenyl)acetyl-CoA; Polyporic acid

Related pathways
Glycolysis / Gluconeogenesis; Citrate cycle (TCA cycle); Tyrosine metabolism; Benzoate degradation; Phenylalanine, tyrosine and tryptophan biosynthesis
